Organism: Hordeum vulgare

Inferred computationally, by protein orthology, from the curated rice pathway; names of forms and residue numbers follow that pathway's proteins.

Steps (the source gives no order):

Step 1: Expression of ARF1
Outputs: LOC123439692
Compartment: nucleoplasm

Step 2: Expression of MKK4
Outputs: LOC123401618
Compartment: nucleoplasm

Step 3: Expression of MKK5
Outputs: Homologues of MKK5
Compartment: mitochondrial matrix
Where:
  Homologues of MKK5 = any of LOC123411161, HORVU.MOREX.r3.5HG0485450

Step 4: Expression of MPK3
Outputs: LOC123448946
Compartment: nucleoplasm

Step 5: Expression of MPK6
Outputs: LOC123407173
Compartment: nucleoplasm
Activators (+): IAA
Inhibited by: LOC123410008
Where:
  IAA = indole-3-acetic acid

Genes (7): HORVU.MOREX.r3.5HG0485450, LOC123401618, LOC123407173, LOC123410008, LOC123411161, LOC123439692, LOC123448946

Name of the pathway: Root elongation
Plant Reactome R-HVU-9675508

Parent pathway: Root structure development